Organism: Lotus japonicus
Source: MapMan bin assignment (PLAZA 5.0)

Genes assigned to this bin (2):
- Lj1g0015529
- Lj5g0012158

MapMan bin: Protein homeostasis > ubiquitin-proteasome system > ubiquitin-fold protein conjugation > Cullin-based ubiquitylation complexes > CUL3-BTB E3 ubiquitin ligase complexes > BTB/POZ substrate adaptor activities > substrate adaptor (SETH6)
Identifier: 19.2.2.8.2.2.11
Parent bin: Protein homeostasis > ubiquitin-proteasome system > ubiquitin-fold protein conjugation > Cullin-based ubiquitylation complexes > CUL3-BTB E3 ubiquitin ligase complexes > BTB/POZ substrate adaptor activities
